Murein Biosynthesis in Lactobacillus hayakitensis DSM 18933 JCM 14209
Subsystem of EMBL GEMs Lactobacillus hayakitensis DSM 18933 JCM 14209, a genome-scale metabolic model of Lactobacillus hayakitensis DSM 18933 JCM 14209. It holds 4 reactions and 3 genes.
The model file names no subsystems; reactions are grouped by the subsystem or pathway that their identifiers have in BiGG, VMH, KEGG or MetaCyc, so a group may be only a fragment of its pathway.

1. Murein polymerizing transglycosylase (MPTG)
   2 Undecaprenyl-diphospho-N-acetylmuramoyl-(N-acetylglucosamine)-L-ala-D-glu-meso-2,6-diaminopimeloyl-D-ala-D-ala [cytosol] -> 2 H+ [cytosol] + 2 Undecaprenyl diphosphate [cytosol] + Two linked disacharide pentapeptide murein units (uncrosslinked, middle of chain) [periplasm]
   Genes: WP_025021647.1 or WP_025022346.1

2. Murein D,D-carboxypeptidase (murein5p5p) (periplasm) (MDDCP3pp), EC 3.4.16.4
   H2O + Two linked disacharide pentapeptide murein units (uncrosslinked, middle of chain) -> D-Alanine + Two linked disacharide pentapeptide and tetrapeptide murein units (uncrosslinked, middle of chain)  (periplasm)
   Genes: WP_025021799.1

3. Murein D,D-carboxypeptidase (murein5p4p) (periplasm) (MDDCP4pp), EC 3.4.16.4
   H2O + Two linked disacharide pentapeptide and tetrapeptide murein units (uncrosslinked, middle of chain) -> D-Alanine + Two linked disacharide tetrapeptide murein units (uncrosslinked, middle of chain)  (periplasm)
   Genes: WP_025021799.1

4. Murein L,D-carboxypeptidase (murein4p4p) (periplasm) (MLDCP1Bpp), EC 3.4.17.13
   H2O + Two linked disacharide tetrapeptide murein units (uncrosslinked, middle of chain) -> D-Alanine + Two linked disacharide tetrapeptide and tripeptide murein units (uncrosslinked, middle of chain)  (periplasm)

Genes: WP_025021799.1, WP_025021647.1, WP_025022346.1